Organism: Mycobacterium szulgai. Proteins placed by automatic annotation (unreviewed entries).

Sub-pathway: FAD from FMN
Step 1 of 1: FAD synthase (EC 2.7.7.2); riboflavin kinase (EC 2.7.1.26). Genes: AWC27_19305 (A0A1X2FBL1)
  FMN + ATP + H(+) = FAD + diphosphate [RHEA:17237]
  riboflavin + ATP = FMN + ADP + H(+) [RHEA:14357]

Pathway: FAD biosynthesis (cofactor biosynthesis) in Mycobacterium szulgai.
